Organism: Sediminibacterium goheungense. Proteins placed by automatic annotation (unreviewed entries).

Member: cysteine desulfurase (EC 2.8.1.7). Genes: iscS (BC659_0848, A0A4V3C577)
  (sulfur carrier)-H + L-cysteine = (sulfur carrier)-SH + L-alanine [RHEA:43892]

Pathway: iron-sulfur cluster biosynthesis (cofactor biosynthesis) in Sediminibacterium goheungense.
